A KEGG organism pathway
Organism: Leptospira santarosai (Prokaryotes > Bacteria > Spirochaetota > Leptospira)
Derived from the reference map by orthology, which does not show that the pathway is active here.

Reaction sequence 1:
1. alpha-D-Glucose => alpha-D-Glucose 6-phosphate. ATP + alpha-D-Glucose <=> ADP + alpha-D-Glucose 6-phosphate (R01786, EC 2.7.1.2). Catalysed by glucokinase: LSS_22370.
2. alpha-D-Glucose 6-phosphate <=> D-Glucose 1-phosphate. D-Glucose 1-phosphate <=> alpha-D-Glucose 6-phosphate (R00959, EC 5.4.2.2). Catalysed by phosphoglucomutase: LSS_09549.
3. D-Glucose 1-phosphate <=> UDP-glucose. UTP + D-Glucose 1-phosphate <=> Diphosphate + UDP-glucose (R00289, EC 2.7.7.9). Catalysed by UTP--glucose-1-phosphate uridylyltransferase: LSS_07534.

Reaction sequence 2:
1. D-Fructose 6-phosphate <=> D-Mannose 6-phosphate. D-Mannose 6-phosphate <=> D-Fructose 6-phosphate (R00772, EC 5.3.1.8). Catalysed by mannose-6-phosphate isomerase: LSS_07084.
2. D-Mannose 6-phosphate <=> D-Mannose 1-phosphate (R01818, EC 5.4.2.8). Catalysed by phosphomannomutase: LSS_01169.
3. D-Mannose 1-phosphate <=> GDP-mannose. GTP + D-Mannose 1-phosphate <=> Diphosphate + GDP-mannose (R00885, EC 2.7.7.13). Catalysed by mannose-1-phosphate guanylyltransferase: LSS_02374.

Reaction sequence 3:
1. UDP-glucose => UDP-glucuronate. UDP-glucose + H2O + 2 NAD+ <=> UDP-glucuronate + 2 NADH + 2 H+ (R00286, EC 1.1.1.22). Catalysed by UDPglucose 6-dehydrogenase: LSS_02839.
2. UDP-glucuronate <=> UDP-D-galacturonate (R01385, EC 5.1.3.6). Catalysed by UDP-glucuronate 4-epimerase: LSS_19393.

Reaction sequence 4 (genes listed for only part of it):
1. D-Fructose 6-phosphate => D-Glucosamine 6-phosphate. L-Glutamine + D-Fructose 6-phosphate <=> L-Glutamate + D-Glucosamine 6-phosphate (R00768, EC 2.6.1.16). Catalysed by glutamine---fructose-6-phosphate transaminase (isomerizing): LSS_01174.
2. D-Glucosamine 6-phosphate <=> alpha-D-Glucosamine 1-phosphate. Reaction R02060. No gene is listed for this step.
3. alpha-D-Glucosamine 1-phosphate => N-Acetyl-alpha-D-glucosamine 1-phosphate. Reaction R05332. No gene is listed for this step.
4. N-Acetyl-alpha-D-glucosamine 1-phosphate => UDP-N-acetyl-alpha-D-glucosamine. UTP + N-Acetyl-alpha-D-glucosamine 1-phosphate <=> Diphosphate + UDP-N-acetyl-alpha-D-glucosamine (R00416, EC 2.7.7.23). Catalysed by UDP-N-acetylglucosamine pyrophosphorylase: LSS_19910.
5. UDP-N-acetyl-alpha-D-glucosamine => UDP-N-acetyl-3-(1-carboxyvinyl)-D-glucosamine. Phosphoenolpyruvate + UDP-N-acetyl-alpha-D-glucosamine <=> UDP-N-acetyl-3-(1-carboxyvinyl)-D-glucosamine + Orthophosphate (R00660, EC 2.5.1.7). Catalysed by UDP-N-acetylglucosamine 1-carboxyvinyltransferase: LSS_04891.
6. UDP-N-acetyl-3-(1-carboxyvinyl)-D-glucosamine => UDP-N-acetylmuramate. UDP-N-acetylmuramate + NAD+ <=> UDP-N-acetyl-3-(1-carboxyvinyl)-D-glucosamine + NADH + H+ (R03191, EC 1.3.1.98). Catalysed by UDP-N-acetylmuramate dehydrogenase: LSS_13284. Alternatively: UDP-N-acetylmuramate + NADP+ <=> UDP-N-acetyl-3-(1-carboxyvinyl)-D-glucosamine + NADPH + H+ (R03192, EC 1.3.1.98). Catalysed by UDP-N-acetylmuramate dehydrogenase: LSS_13284.

Further reactions:
N-Acetylmuramic acid alpha-1-phosphate => UDP-N-acetylmuramate. N-Acetylmuramic acid alpha-1-phosphate + UTP <=> UDP-N-acetylmuramate + Diphosphate (R11025, EC 2.7.7.99). Catalysed by N-acetyl-alpha-D-muramate 1-phosphate uridylyltransferase: LSS_06729.
UDP-glucuronate => UDP-D-xylose. UDP-glucuronate <=> UDP-D-xylose + CO2 (R01384, EC 4.1.1.35). Catalysed by UDP-glucuronate decarboxylase: LSS_14346.
alpha-D-Galactose => alpha-D-Galactose 1-phosphate. ATP + alpha-D-Galactose <=> ADP + alpha-D-Galactose 1-phosphate (R01092, EC 2.7.1.6). Catalysed by galactokinase: LSS_06739.
UDP-glucose <=> UDP-alpha-D-galactose (R00291, EC 5.1.3.2). Catalysed by UDP-glucose 4-epimerase: LSS_13094.
Chitobiose => N-Acetyl-D-glucosamine. Chitobiose + H2O <=> 2 N-Acetyl-D-glucosamine (R00022, EC 3.2.1.52). Catalysed by beta-N-acetylhexosaminidase: LSS_11715.
alpha-D-Glucose 6-phosphate <=> beta-D-Fructose 6-phosphate (R02740, EC 5.3.1.9). Catalysed by glucose-6-phosphate isomerase: LSS_06734.
alpha-D-Glucose 6-phosphate <=> D-Fructose 6-phosphate (R13199, EC 5.3.1.9). Catalysed by glucose-6-phosphate isomerase: LSS_06734.
D-Glucose 1-phosphate => dTDP-glucose. dTTP + D-Glucose 1-phosphate <=> Diphosphate + dTDP-glucose (R02328, EC 2.7.7.24). Catalysed by glucose-1-phosphate thymidylyltransferase: LSS_01179, LSS_16576.

The pathway described above: Amino sugar and nucleotide sugar metabolism - Leptospira santarosai
KEGG pathway lst00520
Class: Metabolism > Glycan biosynthesis and metabolism

Modules complete in this genome:
UDP-Glc biosynthesis, Glc => UDP-Glc (M00549)
UDP-GlcA/GalA biosynthesis, UDP-Glc => UDP-GlcA => UDP-GalA (M00999)
GDP-Man biosynthesis, Fru-6P => GDP-Man (M01000)
